# Nucleotide metabolism > deoxynucleotides > salvage pathway > multisubstrate deoxyribonucleoside kinase (TK2)

Organism: Oryza sativa ssp. japonica
Source: MapMan bin assignment (PLAZA 5.0)

Genes assigned to this bin (2):
- LOC4324769 (uncharacterized LOC4324769)
- wsl8 (white stripe leaf8)

Identifier: 6.3.2.2
Parent bin: Nucleotide metabolism > deoxynucleotides > salvage pathway
